TCA cycle in Sulfurospirillum arsenophilum NBRC 109478
Subsystem of EMBL GEMs Sulfurospirillum arsenophilum NBRC 109478, a genome-scale metabolic model of Sulfurospirillum arsenophilum NBRC 109478. It holds 3 reactions and 6 genes.
The model file names no subsystems; reactions are grouped by the subsystem or pathway that their identifiers have in BiGG, VMH, KEGG or MetaCyc, so a group may be only a fragment of its pathway.

1. Pyruvate carboxylase, EC 6.4.1.1
   ATP + Bicarbonate + Pyruvate => ADP + H+ + Oxaloacetate + Phosphate  (cytosol)
   Genes: WP_041960341.1 or (WP_041956889.1 and WP_041960341.1)

2. FRD5, EC 1.3.99.1
   Fumarate + Menaquinol 6 => Succinate + Menaquinone 6  (cytosol)
   Genes: WP_041956528.1 and WP_041956529.1 and WP_041956530.1

3. MDH4, EC 1.1.99.16
   L-Malate + Menaquinone 6 => Oxaloacetate + Menaquinol 6  (cytosol)
   Genes: WP_041956671.1

Genes: WP_041956528.1, WP_041956529.1, WP_041956530.1, WP_041956671.1, WP_041960341.1, WP_041956889.1